LGALS9C
Organism: Homo sapiens
Evidence: text mining, prediction, high-throughput screens or automatic expansion of pathway diagrams; not curated as such by hand
Identifier: Q6DKI2
Protein name: Galectin-9C

Text-mined or predicted regulation:
1. Transcription factors without a cited paper, each regulates transcription of LGALS9C: FOXA1, TFAP2C [PAZAR, DoRothEA confidence D]

Intercellular roles and location: intracellular, secreted receptor